Purine nucleoside salvage in Gulosibacter macacae

Class: Purine metabolism. Proteins placed by automatic annotation (unreviewed entries).

Member: purine-nucleoside phosphorylase (EC 2.4.2.1). Genes: EG850_07260 (A0A3P3VVU6)
  a purine 2'-deoxy-D-ribonucleoside + phosphate = a purine nucleobase + 2-deoxy-alpha-D-ribose 1-phosphate [RHEA:36431]
